L-tyrosine biosynthesis in Desulfoprunum benzoelyticum

Class: Amino-acid biosynthesis. Proteins placed by automatic annotation (unreviewed entries).

Sub-pathway: (4-hydroxyphenyl)pyruvate from prephenate (NAD(+) route)
Step 1 of 1: prephenate dehydrogenase (EC 1.3.1.12). Genes: HNQ81_000203 (A0A840UNU7)
  prephenate + NAD(+) = 3-(4-hydroxyphenyl)pyruvate + CO2 + NADH [RHEA:13869]
